Organism: Calditerricola satsumensis. Proteins placed by automatic annotation (unreviewed entries).

Sub-pathway: IMP from 5-formamido-1-(5-phospho-D-ribosyl)imidazole-4-carboxamide
Step 1 of 1: IMP cyclohydrolase (EC 3.5.4.10); phosphoribosylaminoimidazolecarboxamide formyltransferase (EC 2.1.2.3). Genes: purH (GCM10007043_17230, A0A8J3FBZ4)
  IMP + H2O = 5-formamido-1-(5-phospho-D-ribosyl)imidazole-4-carboxamide [RHEA:18445]
  (6R)-10-formyltetrahydrofolate + 5-amino-1-(5-phospho-beta-D-ribosyl)imidazole-4-carboxamide = 5-formamido-1-(5-phospho-D-ribosyl)imidazole-4-carboxamide + (6S)-5,6,7,8-tetrahydrofolate [RHEA:22192]

Sub-pathway: N(1)-(5-phospho-D-ribosyl)glycinamide from 5-phospho-alpha-D-ribose 1-diphosphate
Step 1 of 2: amidophosphoribosyltransferase (EC 2.4.2.14). Genes: purF (GCM10007043_17260, A0A8J3B8S3)
  5-phospho-beta-D-ribosylamine + L-glutamate + diphosphate = 5-phospho-alpha-D-ribose 1-diphosphate + L-glutamine + H2O [RHEA:14905]
Step 2 of 2: phosphoribosylamine--glycine ligase (EC 6.3.4.13). Genes: purD (GCM10007043_17220, A0A8J3BBW0)
  5-phospho-beta-D-ribosylamine + glycine + ATP = N(1)-(5-phospho-beta-D-ribosyl)glycinamide + ADP + phosphate + H(+) [RHEA:17453]

Sub-pathway: N(2)-formyl-N(1)-(5-phospho-D-ribosyl)glycinamide from N(1)-(5-phospho-D-ribosyl)glycinamide (10-formyl THF route)
Step 1 of 1: phosphoribosylglycinamide formyltransferase 1 (EC 2.1.2.2). Genes: purN (GCM10007043_17240, A0A8J3FB84)
  N(1)-(5-phospho-beta-D-ribosyl)glycinamide + (6R)-10-formyltetrahydrofolate = N(2)-formyl-N(1)-(5-phospho-beta-D-ribosyl)glycinamide + (6S)-5,6,7,8-tetrahydrofolate + H(+) [RHEA:15053]

Sub-pathway: 5-amino-1-(5-phospho-D-ribosyl)imidazole from N(2)-formyl-N(1)-(5-phospho-D-ribosyl)glycinamide
Step 1 of 2: phosphoribosylformylglycinamidine synthase (EC 6.3.5.3). Genes: purL (GCM10007043_17270, A0A8J3BBX9), purS (GCM10007043_17290, A0A8J3BHF4)
  N(2)-formyl-N(1)-(5-phospho-beta-D-ribosyl)glycinamide + L-glutamine + ATP + H2O = 2-formamido-N(1)-(5-O-phospho-beta-D-ribosyl)acetamidine + L-glutamate + ADP + phosphate + H(+) [RHEA:17129]
Step 1 of 2: phosphoribosylformylglycinamidine synthase (EC 6.3.5.3); glutaminase (EC 3.5.1.2). Genes: purQ (GCM10007043_17280, A0A8J3BE29)
  N(2)-formyl-N(1)-(5-phospho-beta-D-ribosyl)glycinamide + L-glutamine + ATP + H2O = 2-formamido-N(1)-(5-O-phospho-beta-D-ribosyl)acetamidine + L-glutamate + ADP + phosphate + H(+) [RHEA:17129]
  L-glutamine + H2O = L-glutamate + NH4(+) [RHEA:15889]
Step 2 of 2: phosphoribosylformylglycinamidine cyclo-ligase (EC 6.3.3.1). Genes: purM (GCM10007043_17250, A0A8J3BFI5)
  2-formamido-N(1)-(5-O-phospho-beta-D-ribosyl)acetamidine + ATP = 5-amino-1-(5-phospho-beta-D-ribosyl)imidazole + ADP + phosphate + H(+) [RHEA:23032]

Sub-pathway: 5-amino-1-(5-phospho-D-ribosyl)imidazole-4-carboxylate from 5-amino-1-(5-phospho-D-ribosyl)imidazole (N5-CAIR route)
Step 1 of 2: 5-(carboxyamino)imidazole ribonucleotide synthase (EC 6.3.4.18). Genes: purK (GCM10007043_17320, A0A8J3BCE8)
  5-amino-1-(5-phospho-beta-D-ribosyl)imidazole + hydrogencarbonate + ATP = 5-carboxyamino-1-(5-phospho-D-ribosyl)imidazole + ADP + phosphate + 2 H(+) [RHEA:19317]
Step 2 of 2: 5-(carboxyamino)imidazole ribonucleotide mutase (EC 5.4.99.18). Genes: purE (GCM10007043_17330, A0A8J3BFJ4)
  5-carboxyamino-1-(5-phospho-D-ribosyl)imidazole + H(+) = 5-amino-1-(5-phospho-D-ribosyl)imidazole-4-carboxylate [RHEA:13193]

Sub-pathway: 5-amino-1-(5-phospho-D-ribosyl)imidazole-4-carboxamide from 5-amino-1-(5-phospho-D-ribosyl)imidazole-4-carboxylate
Step 1 of 2: phosphoribosylaminoimidazolesuccinocarboxamide synthase (EC 6.3.2.6). Genes: purC (GCM10007043_17300, A0A8J3FB94)
  5-amino-1-(5-phospho-D-ribosyl)imidazole-4-carboxylate + L-aspartate + ATP = (2S)-2-[5-amino-1-(5-phospho-beta-D-ribosyl)imidazole-4-carboxamido]succinate + ADP + phosphate + 2 H(+) [RHEA:22628]
Step 2 of 2: adenylosuccinate lyase (EC 4.3.2.2). Genes: purB (GCM10007043_17310, A0A8J3FC00)
  (2S)-2-[5-amino-1-(5-phospho-beta-D-ribosyl)imidazole-4-carboxamido]succinate = 5-amino-1-(5-phospho-beta-D-ribosyl)imidazole-4-carboxamide + fumarate [RHEA:23920]
  N(6)-(1,2-dicarboxyethyl)-AMP = fumarate + AMP [RHEA:16853]

Pathway: IMP biosynthesis via de novo pathway (purine metabolism) in Calditerricola satsumensis.
